L-valine degradation in Sphingobium indicum BiD32

Class: Amino-acid degradation. Proteins placed by automatic annotation (unreviewed entries).

Member: 3-hydroxyisobutyrate dehydrogenase (EC 1.1.1.31). Genes: EBBID32_37990 (N1MVU5)
  3-hydroxy-2-methylpropanoate + NAD(+) = 2-methyl-3-oxopropanoate + NADH + H(+) [RHEA:17681]
